One subsystem of KBase model GCF_000025505.1, a genome-scale metabolic model of Ferroglobus placidus DSM 10642: 10 reactions and 8 genes.
The model file names no subsystems; reactions are grouped by the subsystem or pathway that their identifiers have in BiGG, VMH, KEGG or MetaCyc, so a group may be only a fragment of its pathway.

- 2-Oxoglutarate + L-histidinol-phosphate ⇌ L-Glutamate + imidazole acetol-phosphate in the cytosol. 5-Amino-2-oxopentanoate:2-oxoglutarate aminotransferase (EC 2.6.1.9), encoded by hisC and hisC. KEGG R03243.
- ATP + PRPP → PPi + H+ + Phosphoribosyl-ATP in the cytosol. 1-(5-phospho-D-ribosyl)-ATP:diphosphate phospho-alpha-D-ribosyl-transferase (EC 2.4.2.17), encoded by hisG. KEGG R01071.
- H2O + Phosphoribosyl-ATP → PPi + 2 H+ + Phosphoribosyl-AMP in the cytosol. Phosphoribosyl-ATP pyrophosphohydrolase (EC 3.6.1.31), encoded by hisI. KEGG R04035.
- H2O + Phosphoribosyl-AMP ⇌ phosphoribosylformiminoaicar-phosphate in the cytosol. 1-(5-phospho-D-ribosyl)-AMP 1,6-hydrolase (EC 3.5.4.19), encoded by hisI. KEGG R04037.
- H+ + phosphoribosylformiminoaicar-phosphate ⇌ phosphoribulosylformimino-AICAR-phosphate in the cytosol. N-(5'-Phospho-D-ribosylformimino)-5-amino-1- (5''-phospho-D-ribosyl)-4-imidazolecarboxamide ketol-isomerase (EC 5.3.1.16), encoded by hisA. KEGG R04640.
- L-Glutamine + phosphoribulosylformimino-AICAR-phosphate → L-Glutamate + 2 H+ + D-erythro-imidazol-glycerol-phosphate + AICAR in the cytosol. Imidazole-glycerol-3-phosphate synthase (EC 2.4.2.-, 4.1.3.-, 4.3.2.10), encoded by hisH and hisF. KEGG R04558.
- D-erythro-imidazol-glycerol-phosphate → H2O + imidazole acetol-phosphate in the cytosol. D-erythro-1-(Imidazol-4-yl)glycerol 3-phosphate hydro-lyase (EC 4.2.1.19), encoded by hisB. KEGG R03457.
- H2O + L-histidinol-phosphate → Phosphate + L-Histidinol in the cytosol. L-Histidinol-phosphate phosphohydrolase (EC 3.1.3.15), encoded by hisB. KEGG R03013.
- NAD + L-Histidinol ⇌ NADH + H+ + L-Histidinal in the cytosol. L-Histidinol:NAD+ oxidoreductase (EC 1.1.1.23), encoded by hisD. KEGG R03012.
- H2O + NAD + L-Histidinal → NADH + 2 H+ + L-Histidine in the cytosol. L-Histidinal:NAD+ oxidoreductase (EC 1.1.1.23), encoded by hisD. KEGG R01163.

Genes: hisC, hisG, hisB, hisD, hisI, hisA, hisH, hisF

Subsystem: Histidine metabolism